Galactose metabolism in Nonomuraea maritima

Class: Carbohydrate metabolism. Proteins placed by automatic annotation (unreviewed entries).

Member: galactokinase (EC 2.7.1.6). Genes: galK (SAMN05421874_101393, A0A1G8SNT3)
  alpha-D-galactose + ATP = alpha-D-galactose 1-phosphate + ADP + H(+) [RHEA:13553]
Member: UDP-glucose--hexose-1-phosphate uridylyltransferase (EC 2.7.7.12). Genes: SAMN05421874_13924 (A0A1G9QKV4)
  alpha-D-galactose 1-phosphate + UDP-alpha-D-glucose = alpha-D-glucose 1-phosphate + UDP-alpha-D-galactose [RHEA:13989]
Member: UDP-glucose 4-epimerase (EC 5.1.3.2). Genes: SAMN05421874_10637 (A0A1G9A491)
  UDP-alpha-D-glucose = UDP-alpha-D-galactose [RHEA:22168]
